UMP biosynthesis via salvage pathway in Acetivibrio mesophilus

Class: Pyrimidine metabolism. Proteins placed by automatic annotation (unreviewed entries).

Sub-pathway: UMP from uracil
Step 1 of 1: uracil phosphoribosyltransferase (EC 2.4.2.9). Genes: upp (EFD62_06785, A0A4Q0I8M8)
  UMP + diphosphate = 5-phospho-alpha-D-ribose 1-diphosphate + uracil [RHEA:13017]
